Type III secretion system in Actibacterium EMB200-NS6

Genome GCF_001305615.1 (Alphaproteobacteria); 4 of 37 orthologous groups present.

- MltE, Lytic murein transglycosylase or regulatory protein (may contain LysM/invasin domain), includes type III secretion system proteins IagB/IpgF/YsaH (COG0741): TQ29_RS01575 (WP_054537757.1, 642 aa), TQ29_RS07140 (WP_255353458.1, 229 aa), TQ29_RS08475 (WP_054538795.1, 194 aa), TQ29_RS18560 (WP_054540610.1, 204 aa), TQ29_RS18580 (WP_173585991.1, 384 aa), TQ29_RS18965 (WP_173585995.1, 384 aa), TQ29_RS18985 (WP_054540685.1, 206 aa), TQ29_RS20065 (WP_054540817.1, 204 aa), TQ29_RS20085 (WP_173586001.1, 384 aa)
- SctN, Flagellar biosynthesis/Type III secretion system ATPase FliI/YscN/InvC/EscN, SctN family (COG1157): TQ29_RS00930 (WP_082386486.1, 460 aa)
- SctQ, Flagellar biosynthesis/Type III secretion system protein FliN/YscQ/SpaO/HrcQ, SctQ family (COG1886): TQ29_RS00820 (WP_054537641.1, 95 aa)
- YopM, Type III secretion system effector YopM, contains leucine-rich repeats (COG4886): TQ29_RS07065 (WP_054538587.1, 279 aa)
Not found in this genome: FlgN (COG3418), LcrH (COG6021), LcrQ (COG6030), SctA (COG6009), SctB (COG6010), SctD (COG6011), SctE (COG5613), SctF (COG6012), SctG (COG3126), SctI (COG6013), SctJ (COG4669), SctK (COG6014), SctL (COG1317), SctO (COG6015), SctP (COG6016), SctR (COG4790), SctS (COG4794), SctT (COG4791), SctU (COG4792), SctV (COG4789), SctW (COG6017), SycN (COG6023), TyeA (COG6024), YlqH (COG2257), YopE (COG6025), YopH (COG5599), YopP (COG6026), YopR (COG6028), YopT (COG6029), YscB (COG6020), YscE (COG6019), YscG (COG6018), YscX (COG6022)
